A KEGG organism pathway
Organism: Sphingorhabdus lutea (Prokaryotes > Bacteria > Alphaproteobacteria > Sphingorhabdus)
Projected from a reference pathway through KEGG orthologs, so not all of it need apply to this organism.

Reaction sequence 1:
1) D-Fructose 6-phosphate => D-Glucosamine 6-phosphate. L-Glutamine + D-Fructose 6-phosphate <=> L-Glutamate + D-Glucosamine 6-phosphate (R00768, EC 2.6.1.16). Catalysed by glutamine---fructose-6-phosphate transaminase (isomerizing): LPB140_04945.
2) D-Glucosamine 6-phosphate <=> alpha-D-Glucosamine 1-phosphate. alpha-D-Glucosamine 1-phosphate <=> D-Glucosamine 6-phosphate (R02060, EC 5.4.2.10). Catalysed by phosphoglucosamine mutase: LPB140_09255.
3) alpha-D-Glucosamine 1-phosphate => N-Acetyl-alpha-D-glucosamine 1-phosphate. Acetyl-CoA + alpha-D-Glucosamine 1-phosphate <=> CoA + N-Acetyl-alpha-D-glucosamine 1-phosphate (R05332, EC 2.3.1.157). Catalysed by bifunctional UDP-N-acetylglucosamine pyrophosphorylase / glucosamine-1-phosphate N-acetyltransferase: LPB140_04930.
4) N-Acetyl-alpha-D-glucosamine 1-phosphate => UDP-N-acetyl-alpha-D-glucosamine. UTP + N-Acetyl-alpha-D-glucosamine 1-phosphate <=> Diphosphate + UDP-N-acetyl-alpha-D-glucosamine (R00416, EC 2.7.7.23). Catalysed by bifunctional UDP-N-acetylglucosamine pyrophosphorylase / glucosamine-1-phosphate N-acetyltransferase: LPB140_04930.
5) UDP-N-acetyl-alpha-D-glucosamine => UDP-N-acetyl-3-(1-carboxyvinyl)-D-glucosamine. Phosphoenolpyruvate + UDP-N-acetyl-alpha-D-glucosamine <=> UDP-N-acetyl-3-(1-carboxyvinyl)-D-glucosamine + Orthophosphate (R00660, EC 2.5.1.7). Catalysed by UDP-N-acetylglucosamine 1-carboxyvinyltransferase: LPB140_04115.
6) UDP-N-acetyl-3-(1-carboxyvinyl)-D-glucosamine => UDP-N-acetylmuramate. UDP-N-acetylmuramate + NAD+ <=> UDP-N-acetyl-3-(1-carboxyvinyl)-D-glucosamine + NADH + H+ (R03191, EC 1.3.1.98). Catalysed by UDP-N-acetylmuramate dehydrogenase: LPB140_09410. Alternatively: UDP-N-acetylmuramate + NADP+ <=> UDP-N-acetyl-3-(1-carboxyvinyl)-D-glucosamine + NADPH + H+ (R03192, EC 1.3.1.98). Catalysed by UDP-N-acetylmuramate dehydrogenase: LPB140_09410.

Reaction sequence 2:
1) D-Fructose 6-phosphate <=> D-Mannose 6-phosphate. D-Mannose 6-phosphate <=> D-Fructose 6-phosphate (R00772, EC 5.3.1.8). Catalysed by mannose-6-phosphate isomerase: LPB140_08855.
2) D-Mannose 6-phosphate <=> D-Mannose 1-phosphate (R01818, EC 5.4.2.8). Catalysed by phosphomannomutase: LPB140_02270.
3) D-Mannose 1-phosphate <=> GDP-mannose. GTP + D-Mannose 1-phosphate <=> Diphosphate + GDP-mannose (R00885, EC 2.7.7.13). Catalysed by mannose-1-phosphate guanylyltransferase: LPB140_09310.

Reaction sequence 3:
1) UDP-glucose => UDP-glucuronate. UDP-glucose + H2O + 2 NAD+ <=> UDP-glucuronate + 2 NADH + 2 H+ (R00286, EC 1.1.1.22). Catalysed by UDPglucose 6-dehydrogenase: LPB140_09315.
2) UDP-glucuronate <=> UDP-D-galacturonate (R01385, EC 5.1.3.6). Catalysed by UDP-glucuronate 4-epimerase: LPB140_09320.

Reaction sequence 4 (genes listed for only part of it):
1) 1,6-Anhydro-N-acetyl-beta-muramate => N-Acetylmuramic acid 6-phosphate. ATP + 1,6-Anhydro-N-acetyl-beta-muramate + H2O <=> ADP + N-Acetylmuramic acid 6-phosphate (R12755, EC 2.7.1.170). Catalysed by anhydro-N-acetylmuramic acid kinase: LPB140_08080.
2) N-Acetylmuramic acid 6-phosphate => N-Acetylmuramate. Reaction R11785. No gene is listed for this step.
3) N-Acetylmuramate => N-Acetylmuramic acid alpha-1-phosphate. N-Acetylmuramate + ATP <=> N-Acetylmuramic acid alpha-1-phosphate + ADP (R11024, EC 2.7.1.221). Catalysed by N-acetylmuramate 1-kinase: LPB140_08165.
4) N-Acetylmuramic acid alpha-1-phosphate => UDP-N-acetylmuramate. N-Acetylmuramic acid alpha-1-phosphate + UTP <=> UDP-N-acetylmuramate + Diphosphate (R11025, EC 2.7.7.99). Catalysed by N-acetyl-alpha-D-muramate 1-phosphate uridylyltransferase: LPB140_08160.

Reaction sequence 5 (genes listed for only part of it):
1) alpha-D-Glucose => alpha-D-Glucose 6-phosphate. ATP + alpha-D-Glucose <=> ADP + alpha-D-Glucose 6-phosphate (R01786, EC 2.7.1.2). Catalysed by glucokinase: LPB140_05510, LPB140_05520.
2) alpha-D-Glucose 6-phosphate <=> D-Glucose 1-phosphate. Reaction R00959. No gene is listed for this step.
3) D-Glucose 1-phosphate <=> UDP-glucose. UTP + D-Glucose 1-phosphate <=> Diphosphate + UDP-glucose (R00289, EC 2.7.7.9). Catalysed by UTP--glucose-1-phosphate uridylyltransferase: LPB140_11025.

Further reactions:
  UDP-glucose <=> UDP-alpha-D-galactose (R00291, EC 5.1.3.2). Catalysed by UDP-glucose 4-epimerase: LPB140_09840.
  UDP-N-acetyl-alpha-D-glucosamine <=> UDP-N-acetyl-D-mannosamine (R00420, EC 5.1.3.14). Catalysed by UDP-N-acetylglucosamine 2-epimerase (non-hydrolysing): LPB140_06525.
  N-Acetyl-D-glucosamine => N-Acetyl-alpha-D-glucosamine 1-phosphate. N-Acetyl-D-glucosamine + ATP <=> N-Acetyl-alpha-D-glucosamine 1-phosphate + ADP (R08968, EC 2.7.1.162, 2.7.1.-). Catalysed by N-acetylmuramate 1-kinase: LPB140_08165.
  Chitobiose => N-Acetyl-D-glucosamine. Chitobiose + H2O <=> 2 N-Acetyl-D-glucosamine (R00022, EC 3.2.1.52). Catalysed by beta-N-acetylhexosaminidase: LPB140_09515.
  alpha-D-Glucose 6-phosphate <=> beta-D-Fructose 6-phosphate (R02740, EC 5.3.1.9). Catalysed by glucose-6-phosphate isomerase: LPB140_07435.
  alpha-D-Glucose 6-phosphate <=> D-Fructose 6-phosphate (R13199, EC 5.3.1.9). Catalysed by glucose-6-phosphate isomerase: LPB140_07435.
  D-Mannose => D-Mannose 6-phosphate. Protein N(pi)-phospho-L-histidine + D-Mannose <=> Protein histidine + D-Mannose 6-phosphate (R02630, EC 2.7.1.191). Catalysed by mannose PTS system EIIA component: LPB140_08525.
  D-Fructose => D-Fructose 6-phosphate. ATP + D-Fructose <=> ADP + D-Fructose 6-phosphate (R00760, EC 2.7.1.4). Catalysed by fructokinase: LPB140_03615.

Compounds on the reference map, across all species:
UDP-glucose; D-Glucose; UDP-N-acetyl-alpha-D-glucosamine; UDP-alpha-D-galactose; D-Fructose 6-phosphate; D-Fructose; GDP-mannose; D-Glucose 1-phosphate; N-Acetyl-D-glucosamine; D-Mannose; UDP-glucuronate; D-Xylose; UDP-D-xylose; D-Glucuronate; UDP-N-acetyl-D-galactosamine; D-Arabinose; L-Arabinose; alpha-D-Glucose; D-Mannose 6-phosphate; GDP-L-fucose; D-Glucosamine; D-Galacturonate; D-Glucosamine 6-phosphate; N-Acetyl-D-glucosamine 6-phosphate; GDP-glucose; alpha-D-Galactose 1-phosphate; Chitin; ADP-glucose; CDP-glucose; UDP-D-galacturonate; D-Mannose 1-phosphate; N-Acetyl-D-mannosamine; alpha-D-Glucose 6-phosphate; Pectin; Chitosan; dTDP-glucose; UDP-L-arabinose; GDP-D-mannuronate; alpha-D-Galactose; L-Fucose; UDP-N-acetylmuramate; N-Acetyl-D-galactosamine; UDP-N-acetyl-D-mannosamine; UDP-apiose; Chitobiose; D-Galactosamine; GDP-L-galactose; 1,4-beta-D-Xylan; Arabinan; N-Acetylmuramate; L-Fucose 1-phosphate; UDP-alpha-D-galactofuranose; alpha-D-Xylose 1-phosphate; beta-L-Arabinose 1-phosphate; 1-Phospho-alpha-D-galacturonate; N-Acetyl-D-mannosamine 6-phosphate; N-Acetyl-alpha-D-glucosamine 1-phosphate; UDP-N-acetyl-3-(1-carboxyvinyl)-D-glucosamine; D-Glucuronate 1-phosphate; D-Glucosaminide; alpha-D-Glucosamine 1-phosphate; N-Acetyl-D-galactosamine 6-phosphate; D-Galactosamine 6-phosphate; UDP-6-sulfoquinovose; GDP-L-gulose; alpha-D-Arabinopyranose 1-phosphate; N-Acetylmuramic acid 6-phosphate; GDP-D-arabinopyranose; N-Acetyl-alpha-D-galactosamine 1-phosphate; UDP-L-arabinofuranose; 1,6-Anhydro-N-acetyl-beta-muramate; N-Acetylmuramic acid alpha-1-phosphate; alpha-D-Galactosamine 1-phosphate

Name of this pathway: Amino sugar and nucleotide sugar metabolism - Sphingorhabdus lutea
KEGG pathway sphl00520
Class: Metabolism > Glycan biosynthesis and metabolism

Modules complete in this genome:
  UDP-GlcNAc biosynthesis, prokaryotes, Fru-6P => UDP-GlcNAc (M00909)
  UDP-MurNAc biosynthesis, Fru-6P => UDP-MurNAc (M00995)
  UDP-GlcA/GalA biosynthesis, UDP-Glc => UDP-GlcA => UDP-GalA (M00999)
  GDP-Man biosynthesis, Fru-6P => GDP-Man (M01000)

Related pathways:
  Glycolysis / Gluconeogenesis; Pentose and glucuronate interconversions; Fructose and mannose metabolism; Galactose metabolism; Ascorbate and aldarate metabolism; Starch and sucrose metabolism; Streptomycin biosynthesis; Biosynthesis of various nucleotide sugars; Peptidoglycan biosynthesis
